Organism: Aegilops tauschii

Inferred computationally, by protein orthology, from the curated rice pathway; names of forms and residue numbers follow that pathway's proteins.

Steps:

(1) Pyridoxal kinase
Inputs: ATP + PXL
Outputs: ADP + PXLP
Location: cytosol
Enzyme or catalyst: LOC109743713, pyridoxal kinase activity (EC 2.7.1.35)
Where:
  PXL = pyridoxal
  PXLP = pyridoxal 5'-phosphate(2-)

Participating genes (1): LOC109743713

Pathway: Pyridoxamine anabolism
Plant Reactome R-ATA-1119303

Parent pathway: Cofactor biosyntheses